Pathway: Integrated stress response (ISR) signaling pathway - Pseudolabrys taiwanensis
KEGG pathway ptaw04156
Organism: Pseudolabrys taiwanensis (Prokaryotes > Bacteria > Alphaproteobacteria > Pseudolabrys)
Genes are placed on KEGG's reference pathway by orthology. The organism may not use every step.
Class: Cellular Processes > Cell growth and death

Genes:
DW352_11730: tRNA-Met [K14230]
DW352_13370: tRNA-Met [K14230]
DW352_22545: tRNA-Met [K14230]
DW352_17825: molecular chaperone DnaK [K04043]
groL (DW352_08785): (GenBank) chaperonin GroEL [K04077; EC 5.6.1.7]
groL (DW352_24820): (GenBank) chaperonin GroEL [K04077; EC 5.6.1.7]
DW352_22445: gamma-glutamylcyclotransferase [K07232; EC 4.3.2.7]
